Pyridoxine 5'-phosphate biosynthesis in Sphingomonas rhizophila

Class: Cofactor biosynthesis. Proteins placed by automatic annotation (unreviewed entries).

Sub-pathway: pyridoxine 5'-phosphate from D-erythrose 4-phosphate
Step 4 of 5: 4-hydroxythreonine-4-phosphate dehydrogenase (EC 1.1.1.262). Genes: pdxA (H9L12_05540, A0A7G9SEB7)
  4-(phosphooxy)-L-threonine + NAD(+) = 3-amino-2-oxopropyl phosphate + CO2 + NADH [RHEA:32275]
Step 5 of 5: pyridoxine 5'-phosphate synthase (EC 2.6.99.2). Genes: pdxJ (H9L12_12630, A0A7G9SAZ7)
  3-amino-2-oxopropyl phosphate + 1-deoxy-D-xylulose 5-phosphate = pyridoxine 5'-phosphate + phosphate + 2 H2O + H(+) [RHEA:15265]
